Organism: Amborella trichopoda
Source: PlantRegMap
Method: promoter scan with the factor's binding motif, no further support

Genes with the motif in their promoter (116):
evm_27.TU.AmTr_v1.0_scaffold00001.221, evm_27.TU.AmTr_v1.0_scaffold00001.396, evm_27.TU.AmTr_v1.0_scaffold00002.15, evm_27.TU.AmTr_v1.0_scaffold00002.90, evm_27.TU.AmTr_v1.0_scaffold00003.130, evm_27.TU.AmTr_v1.0_scaffold00004.103, evm_27.TU.AmTr_v1.0_scaffold00004.95, evm_27.TU.AmTr_v1.0_scaffold00006.15, evm_27.TU.AmTr_v1.0_scaffold00007.126, evm_27.TU.AmTr_v1.0_scaffold00007.196, evm_27.TU.AmTr_v1.0_scaffold00008.109, evm_27.TU.AmTr_v1.0_scaffold00009.219, evm_27.TU.AmTr_v1.0_scaffold00009.354, evm_27.TU.AmTr_v1.0_scaffold00010.174, evm_27.TU.AmTr_v1.0_scaffold00010.203, evm_27.TU.AmTr_v1.0_scaffold00010.329, evm_27.TU.AmTr_v1.0_scaffold00011.19, evm_27.TU.AmTr_v1.0_scaffold00012.128, evm_27.TU.AmTr_v1.0_scaffold00012.164, evm_27.TU.AmTr_v1.0_scaffold00012.261, evm_27.TU.AmTr_v1.0_scaffold00013.16, evm_27.TU.AmTr_v1.0_scaffold00016.110, evm_27.TU.AmTr_v1.0_scaffold00016.14, evm_27.TU.AmTr_v1.0_scaffold00016.18, evm_27.TU.AmTr_v1.0_scaffold00016.337,
evm_27.TU.AmTr_v1.0_scaffold00017.157, evm_27.TU.AmTr_v1.0_scaffold00017.248, evm_27.TU.AmTr_v1.0_scaffold00019.100, evm_27.TU.AmTr_v1.0_scaffold00020.28, evm_27.TU.AmTr_v1.0_scaffold00020.93, evm_27.TU.AmTr_v1.0_scaffold00021.28, evm_27.TU.AmTr_v1.0_scaffold00021.85, evm_27.TU.AmTr_v1.0_scaffold00022.383, evm_27.TU.AmTr_v1.0_scaffold00023.124, evm_27.TU.AmTr_v1.0_scaffold00023.20, evm_27.TU.AmTr_v1.0_scaffold00025.267, evm_27.TU.AmTr_v1.0_scaffold00025.81, evm_27.TU.AmTr_v1.0_scaffold00029.17, evm_27.TU.AmTr_v1.0_scaffold00029.67, evm_27.TU.AmTr_v1.0_scaffold00030.68, evm_27.TU.AmTr_v1.0_scaffold00031.111, evm_27.TU.AmTr_v1.0_scaffold00032.265, evm_27.TU.AmTr_v1.0_scaffold00032.32, evm_27.TU.AmTr_v1.0_scaffold00037.98, evm_27.TU.AmTr_v1.0_scaffold00039.102, evm_27.TU.AmTr_v1.0_scaffold00040.186, evm_27.TU.AmTr_v1.0_scaffold00041.283, evm_27.TU.AmTr_v1.0_scaffold00041.78, evm_27.TU.AmTr_v1.0_scaffold00042.64, evm_27.TU.AmTr_v1.0_scaffold00045.217,
evm_27.TU.AmTr_v1.0_scaffold00045.220, evm_27.TU.AmTr_v1.0_scaffold00045.222, evm_27.TU.AmTr_v1.0_scaffold00045.31, evm_27.TU.AmTr_v1.0_scaffold00047.168, evm_27.TU.AmTr_v1.0_scaffold00047.99, evm_27.TU.AmTr_v1.0_scaffold00049.225, evm_27.TU.AmTr_v1.0_scaffold00049.68, evm_27.TU.AmTr_v1.0_scaffold00053.159, evm_27.TU.AmTr_v1.0_scaffold00055.11, evm_27.TU.AmTr_v1.0_scaffold00055.48, evm_27.TU.AmTr_v1.0_scaffold00057.76, evm_27.TU.AmTr_v1.0_scaffold00059.151, evm_27.TU.AmTr_v1.0_scaffold00059.29, evm_27.TU.AmTr_v1.0_scaffold00059.34, evm_27.TU.AmTr_v1.0_scaffold00059.66, evm_27.TU.AmTr_v1.0_scaffold00060.148, evm_27.TU.AmTr_v1.0_scaffold00060.149, evm_27.TU.AmTr_v1.0_scaffold00064.67, evm_27.TU.AmTr_v1.0_scaffold00066.100, evm_27.TU.AmTr_v1.0_scaffold00066.244, evm_27.TU.AmTr_v1.0_scaffold00067.183, evm_27.TU.AmTr_v1.0_scaffold00069.195, evm_27.TU.AmTr_v1.0_scaffold00069.67, evm_27.TU.AmTr_v1.0_scaffold00070.28, evm_27.TU.AmTr_v1.0_scaffold00071.175,
evm_27.TU.AmTr_v1.0_scaffold00077.126, evm_27.TU.AmTr_v1.0_scaffold00078.134, evm_27.TU.AmTr_v1.0_scaffold00078.141, evm_27.TU.AmTr_v1.0_scaffold00079.114, evm_27.TU.AmTr_v1.0_scaffold00079.32, evm_27.TU.AmTr_v1.0_scaffold00080.55, evm_27.TU.AmTr_v1.0_scaffold00090.30, evm_27.TU.AmTr_v1.0_scaffold00090.48, evm_27.TU.AmTr_v1.0_scaffold00092.98, evm_27.TU.AmTr_v1.0_scaffold00095.77, evm_27.TU.AmTr_v1.0_scaffold00099.40, evm_27.TU.AmTr_v1.0_scaffold00101.1, evm_27.TU.AmTr_v1.0_scaffold00101.50, evm_27.TU.AmTr_v1.0_scaffold00103.68, evm_27.TU.AmTr_v1.0_scaffold00104.23, evm_27.TU.AmTr_v1.0_scaffold00104.56, evm_27.TU.AmTr_v1.0_scaffold00106.103, evm_27.TU.AmTr_v1.0_scaffold00110.116, evm_27.TU.AmTr_v1.0_scaffold00116.1, evm_27.TU.AmTr_v1.0_scaffold00122.10, evm_27.TU.AmTr_v1.0_scaffold00122.7, evm_27.TU.AmTr_v1.0_scaffold00125.5, evm_27.TU.AmTr_v1.0_scaffold00134.32, evm_27.TU.AmTr_v1.0_scaffold00135.9, evm_27.TU.AmTr_v1.0_scaffold00155.26,
evm_27.TU.AmTr_v1.0_scaffold00155.34, evm_27.TU.AmTr_v1.0_scaffold00157.46, evm_27.TU.AmTr_v1.0_scaffold00159.17, evm_27.TU.AmTr_v1.0_scaffold00166.11, evm_27.TU.AmTr_v1.0_scaffold00169.17, evm_27.TU.AmTr_v1.0_scaffold00173.10, evm_27.TU.AmTr_v1.0_scaffold00175.16, evm_27.TU.AmTr_v1.0_scaffold00182.10, evm_27.TU.AmTr_v1.0_scaffold00194.5, evm_27.TU.AmTr_v1.0_scaffold00198.5, evm_27.TU.AmTr_v1.0_scaffold00226.12, evm_27.TU.AmTr_v1.0_scaffold00316.2, evm_27.TU.AmTr_v1.0_scaffold00456.1, evm_27.TU.AmTr_v1.0_scaffold01690.1, evm_27.TU.AmTr_v1.0_scaffold01762.1, evm_27.TU.AmTr_v1.0_scaffold02958.1

Regulon: evm_27.TU.AmTr_v1.0_scaffold00119.79 targets
